Organism: Methanocorpusculum labreanum Z, genome GCF_000015765.1 (Euryarchaeota); 9 of 11 orthologous groups of one pathway present.

- IlvB, Acetolactate synthase large subunit (COG0028; EC 2.2.1.6): MLAB_RS03185 (WP_048061997.1, 565 aa)
  2 pyruvate + H(+) = (2S)-2-acetolactate + CO2
- IlvH, Acetolactate synthase small subunit (COG0440; EC 2.2.1.6): MLAB_RS03190 (WP_011832981.1, 167 aa)
  2 pyruvate + H(+) = (2S)-2-acetolactate + CO2
- IlvC, Ketol-acid reductoisomerase (COG0059; EC 1.1.1.86): MLAB_RS00095 (WP_048061925.1, 325 aa), MLAB_RS03170 (WP_011832977.1, 330 aa)
  (1) (2R)-2,3-dihydroxy-3-methylbutanoate + NADP(+) = (2S)-2-acetolactate + NADPH + H(+). (2) (2R,3R)-2,3-dihydroxy-3-methylpentanoate + NADP(+) = (S)-2-ethyl-2-hydroxy-3-oxobutanoate + NADPH + H(+)
- IlvD, Dihydroxyacid dehydratase (COG0129; EC 4.2.1.9): MLAB_RS03225 (WP_011832988.1, 547 aa)
  (2R)-2,3-dihydroxy-3-methylbutanoate = 3-methyl-2-oxobutanoate + H2O
- LeuA, Isopropylmalate synthase (COG0119; EC 2.3.3.13): MLAB_RS01195 (WP_011832609.1, 388 aa), MLAB_RS03175 (WP_011832978.1, 522 aa), MLAB_RS03180 (WP_011832979.1, 504 aa), MLAB_RS05200 (WP_011833359.1, 344 aa)
  3-methyl-2-oxobutanoate + acetyl-CoA + H2O = (2S)-2-isopropylmalate + CoA + H(+)
- LeuC, 3-isopropylmalate dehydratase large subunit (COG0065; EC 4.2.1.33): MLAB_RS01200 (WP_143702753.1, 415 aa), MLAB_RS03195 (WP_048061998.1, 416 aa)
  (2R,3S)-3-isopropylmalate = (2S)-2-isopropylmalate
- LeuD, 3-isopropylmalate dehydratase small subunit (COG0066; EC 4.2.1.33): MLAB_RS01205 (WP_011832611.1, 158 aa), MLAB_RS03200 (WP_011832983.1, 158 aa)
  (2R,3S)-3-isopropylmalate = (2S)-2-isopropylmalate
- IlvE, Branched-chain amino acid aminotransferase (COG0115; EC 2.6.1.42): MLAB_RS02515 (WP_048061981.1, 287 aa)
  L-leucine + 2-oxoglutarate = 4-methyl-2-oxopentanoate + L-glutamate
- AspB, Alanine aminotransferase (COG0436; EC 2.6.1.2): MLAB_RS00015 (WP_011832382.1, 387 aa), MLAB_RS01070 (WP_011832584.1, 376 aa), MLAB_RS03330 (WP_011833007.1, 384 aa), MLAB_RS05235 (WP_011833366.1, 369 aa)
  L-alanine + 2-oxoglutarate = pyruvate + L-glutamate
Not found in this genome: IlvA (COG1171), TyrB (COG1448)

Pathway or system: Isoleucine, leucine, valine biosynthesis.
